Organism: Triticum aestivum
Source: MapMan bin assignment (PLAZA 5.0)

Genes assigned to this bin (15):
LOC123096405 LOC123110654 LOC123062642 LOC123094612 LOC123079800 LOC123086584 LOC123180334 LOC123190274 LOC123092784 LOC123182197 LOC123098082 LOC123135358 LOC123085185 LOC123071464 LOC123058218

MapMan bin: Solute transport > carrier-mediated transport > APC superfamily > AAAP family > auxin transporter (AUX/LAX)
Identifier: 24.2.3.4.5
Parent bin: Solute transport > carrier-mediated transport > APC superfamily > AAAP family
